Organism: Sequoiadendron giganteum
Source: MapMan bin assignment (PLAZA 5.0)

Genes assigned to this bin (1):
- SEGI_18220

MapMan bin: Cell wall organisation > cutin and suberin > cuticular lipid formation > alkane-forming pathway > CER1-CER3 alkane-forming complex > electron supply module > NADH:cytochrome-b5 reductase (CBR)
Identifier: 21.9.1.7.1.3.1
Parent bin: Cell wall organisation > cutin and suberin > cuticular lipid formation > alkane-forming pathway > CER1-CER3 alkane-forming complex > electron supply module
